Cell wall organisation > lignin > monolignol glycosylation and deglycosylation > coniferin beta-glucosidase
Cardamine hirsuta, MapMan bin assignment (PLAZA 5.0)

Identifier: 21.6.3.2
Parent bin: Cell wall organisation > lignin > monolignol glycosylation and deglycosylation

Genes assigned to this bin (4):
CARHR050500 CARHR050510 CARHR050520 CARHR228500
